Organism: Phytophthora rubi. Proteins placed by automatic annotation (unreviewed entries).

Sub-pathway: CDP-diacylglycerol from sn-glycerol 3-phosphate
Step 3 of 3: phosphatidate cytidylyltransferase (EC 2.7.7.41). Genes: PR003_g27691 (A0A6A3HML6), PR003_g27690 (A0A6A3HVC9), PR003_g17635 (A0A6A3KDQ4), PR003_g28685 (A0A6A4BX09), PR003_g17628 (A0A6A4EER5), PR003_g7677 (A0A6A4FL62), PR003_g5505 (A0A6A4G4F2)
  a 1,2-diacyl-sn-glycero-3-phosphate + CTP + H(+) = a CDP-1,2-diacyl-sn-glycerol + diphosphate [RHEA:16229]

Not placed at a step:
Other members. Genes: PR003_g15882 (A0A6A3KQU6)

Pathway: CDP-diacylglycerol biosynthesis (phospholipid metabolism) in Phytophthora rubi.
